# Oxidative phosphorylation - Candidatus Cytomitobacter indipagum
KEGG pathway cip00190
Organism: Candidatus Cytomitobacter indipagum (Prokaryotes > Bacteria > Alphaproteobacteria > Cytomitobacter)
The steps and any description are KEGG's general ones. This genome's genes are matched to them by orthology.
Only part of this genome's gene assignments is listed here.
Class: Metabolism > Energy metabolism

## Genes
* atpB (FZC35_01360): F-type H+-transporting ATPase subunit a [K02108]
* FZC35_01370: hypothetical protein [K02109]
* atpD (FZC35_01970): F-type H+/Na+-transporting ATPase subunit beta [K02112; EC 7.1.2.2, 7.2.2.1]
